L-phenylalanine biosynthesis in Robiginitalea biformata HTCC2501

Class: Amino-acid biosynthesis. Proteins placed by automatic annotation (unreviewed entries).

Sub-pathway: phenylpyruvate from prephenate
Step 1 of 1: prephenate dehydratase (EC 4.2.1.51). Genes: RB2501_03060 (A4CPP9)
  prephenate + H(+) = 3-phenylpyruvate + CO2 + H2O [RHEA:21648]
